One subsystem of EMBL GEMs Anaerococcus mediterraneensis Marseille P2765, a genome-scale metabolic model of Anaerococcus mediterraneensis Marseille P2765: 14 reactions and 6 genes.
The model file names no subsystems; reactions are grouped by the subsystem or pathway that their identifiers have in BiGG, VMH, KEGG or MetaCyc, so a group may be only a fragment of its pathway.

1. Chloride transport out via proton antiport (2:1) (periplasm)
   H+ [cytosol] + 2 Chloride [periplasm] -> 2 Chloride [cytosol] + H+ [periplasm]
   Genes: WP_083432047.1

2. Magnesium (Mg+2) transport in/out via proton antiport (periplasm)
   2 H+ [cytosol] + Magnesium [periplasm] <-> Magnesium [cytosol] + 2 H+ [periplasm]

3. Magnesium (Mg+2) ABC transporter (ubtake, periplasm), EC 3.6.3.2
   ATP [cytosol] + H2O [cytosol] + Magnesium [periplasm] -> ADP [cytosol] + H+ [cytosol] + Magnesium [cytosol] + Phosphate [cytosol]
   Genes: WP_072536779.1 or WP_072537274.1

4. Ammonia reversible transport (periplasm)
   Ammonium [periplasm] <-> Ammonium [cytosol]
   Genes: none (spontaneous)

5. Cadmium (Cd+2) ABC transporter (periplasm), EC 3.6.3.46
   ATP [cytosol] + Cadmium [cytosol] + H2O [cytosol] -> ADP [cytosol] + H+ [cytosol] + Phosphate [cytosol] + Cadmium [periplasm]
   Genes: WP_072536654.1

6. Cadmium (+2) transport in via permease (no H+)
   Cadmium [periplasm] -> Cadmium [cytosol]

7. Cobalt (Co+2) ABC transporter (periplasm)
   ATP [cytosol] + Co2+ [cytosol] + H2O [cytosol] -> ADP [cytosol] + H+ [cytosol] + Phosphate [cytosol] + Co2+ [periplasm]
   Genes: WP_072536654.1

8. Cobalt transport in via permease (no H+)
   Co2+ [periplasm] -> Co2+ [cytosol]

9. Potassium transport in via proton symport (periplasm)
   H+ [periplasm] + Potassium [periplasm] -> H+ [cytosol] + Potassium [cytosol]
   Genes: WP_072537578.1 or WP_072537942.1

10. Potassium transport out via proton antiport (periplasm)
   Potassium [cytosol] + H+ [periplasm] -> H+ [cytosol] + Potassium [periplasm]

11. Nickle (Ni+2) ABC transporter (periplasm), EC 3.6.3.24
   ATP [cytosol] + H2O [cytosol] + Nickel [cytosol] -> ADP [cytosol] + H+ [cytosol] + Phosphate [cytosol] + Nickel [periplasm]
   Genes: WP_072536654.1

12. Nickel (+2) transport in via permease (no H+)
   Nickel [periplasm] -> Nickel [cytosol]

13. Zinc (Zn+2) ABC transporter, efflux (periplasm), EC 3.6.3.5
   ATP [cytosol] + H2O [cytosol] + Zinc [cytosol] -> ADP [cytosol] + H+ [cytosol] + Phosphate [cytosol] + Zinc [periplasm]
   Genes: WP_072536654.1

14. Zinc transport in via permease (no H+)
   Zinc [periplasm] -> Zinc [cytosol]

Subsystem: Inorganic Ion Transport and Metabolism